UDP-alpha-D-glucuronate biosynthesis in Microbacterium sorbitolivorans

Class: Nucleotide-sugar biosynthesis. Proteins placed by automatic annotation (unreviewed entries).

Sub-pathway: UDP-alpha-D-glucuronate from UDP-alpha-D-glucose
Step 1 of 1: UDP-glucose 6-dehydrogenase (EC 1.1.1.22). Genes: DTO57_12740 (A0A367XU68)
  UDP-alpha-D-glucose + 2 NAD(+) + H2O = UDP-alpha-D-glucuronate + 2 NADH + 3 H(+) [RHEA:23596]
